Pathway: Glutathione metabolism - Paracoccus seriniphilus
KEGG pathway psew00480
Organism: Paracoccus seriniphilus (Prokaryotes > Bacteria > Alphaproteobacteria > Paracoccus)
The steps and any description are KEGG's general ones. This genome's genes are matched to them by orthology.
Class: Metabolism > Metabolism of other amino acids

## Glutathione biosynthesis, glutamate => glutathione (module M00118, complete in this genome)
1) L-Glutamate => gamma-L-Glutamyl-L-cysteine. ATP + L-Glutamate + L-Cysteine <=> ADP + Orthophosphate + gamma-L-Glutamyl-L-cysteine (R00894, EC 6.3.2.2). Catalysed by glutamate---cysteine ligase: JHW44_12365.
2) gamma-L-Glutamyl-L-cysteine => Glutathione. ATP + gamma-L-Glutamyl-L-cysteine + Glycine <=> ADP + Orthophosphate + Glutathione (R00497, EC 6.3.2.3). Catalysed by glutathione synthase: gshB (JHW44_10750).

## Further reactions
5-Oxoproline => L-Glutamate. ATP + 5-Oxoproline + 2 H2O <=> ADP + Orthophosphate + L-Glutamate (R00251, EC 3.5.2.9). Catalysed by 5-oxoprolinase (ATP-hydrolysing) subunit A: JHW44_12965.
NADPH + Glutathione disulfide => NADP+ + Glutathione. 2 Glutathione + NADP+ <=> Glutathione disulfide + NADPH + H+ (R00115, EC 1.8.1.7). Catalysed by glutathione reductase (NADPH): gorA (JHW44_06250).
Glutathione => Cys-Gly + L-Glutamate. Glutathione + H2O <=> Cys-Gly + L-Glutamate (R00494, EC 3.4.19.13). Catalysed by gamma-glutamyltranspeptidase / glutathione hydrolase: ggt (JHW44_10980).
Cys-Gly => Glycine + L-Cysteine. Cys-Gly + H2O <=> L-Cysteine + Glycine (R00899, EC 3.4.11.1, 3.4.11.2). Catalysed by leucyl aminopeptidase: JHW44_12050, JHW44_00645; aminopeptidase N: pepN (JHW44_05965).
Glutathione + L-Amino acid => (5-L-Glutamyl)-L-amino acid + Cys-Gly. Glutathione + L-Amino acid <=> Cys-Gly + (5-L-Glutamyl)-L-amino acid (R01262, EC 2.3.2.2). Catalysed by gamma-glutamyltranspeptidase / glutathione hydrolase: ggt.
RX + Glutathione => R-S-Glutathione. RX + Glutathione <=> Halide + R-S-Glutathione (R03522, EC 2.5.1.18). Catalysed by glutathione S-transferase: JHW44_09565, JHW44_11235, JHW44_12840, JHW44_15265, JHW44_17235, JHW44_00155.
R-S-Glutathione => R-S-Cysteinylglycine + L-Glutamate. R-S-Glutathione + H2O <=> R-S-Cysteinylglycine + L-Glutamate (R03916, EC 2.3.2.2). Catalysed by gamma-glutamyltranspeptidase / glutathione hydrolase: ggt.
R-S-Cysteinylglycine => S-Substituted L-cysteine + Glycine. R-S-Cysteinylglycine + H2O <=> S-Substituted L-cysteine + Glycine (R04951, EC 3.4.11.1, 3.4.11.2). Catalysed by leucyl aminopeptidase: JHW44_12050, JHW44_00645; aminopeptidase N: pepN.
Glutathione <=> Cys-Gly + 5-Oxoproline (R11861, EC 4.3.2.7). Catalysed by glutathione-specific gamma-glutamylcyclotransferase: JHW44_06865.
Glutathione => Glutathione disulfide. 2 Glutathione + ROOH <=> Glutathione disulfide + H2O + ROH (R12578, EC 1.11.1.27). Catalysed by glutaredoxin/glutathione-dependent peroxiredoxin: JHW44_02705.
NADP+ => NADPH. Isocitrate + NADP+ <=> 2-Oxoglutarate + CO2 + NADPH + H+ (R00267, EC 1.1.1.42). Catalysed by isocitrate dehydrogenase: JHW44_03430.
NADP+ => NADPH. 6-Phospho-D-gluconate + NADP+ <=> D-Ribulose 5-phosphate + CO2 + NADPH + H+ (R01528, EC 1.1.1.44). Catalysed by 6-phosphogluconate dehydrogenase: gndA (JHW44_06550).
NADP+ => NADPH. beta-D-Glucose 6-phosphate + NADP+ <=> D-Glucono-1,5-lactone 6-phosphate + NADPH + H+ (R02736, EC 1.1.1.363, 1.1.1.49). Catalysed by glucose-6-phosphate 1-dehydrogenase: zwf (JHW44_09210).
L-Ornithine => Putrescine. L-Ornithine <=> Putrescine + CO2 (R00670, EC 4.1.1.17). Catalysed by ornithine decarboxylase: JHW44_12280.

## Modules complete in this genome
Glutathione biosynthesis, glutamate => glutathione (M00118)
